ecModel_batch (Yeast-Species-GEMs, ec_Lachancea_thermotolerans_GEM): Biosynthesis of secondary metabolites (part 5 of 6)
Organism: Lachancea thermotolerans
890 reactions and 270 genes.

reaction | equation | compartment | EC | gene rule | PMID
r_2166No1: B-ketoacyl-CoA reductase (3-hydroxytetracosanoyl-CoA) (No1) | H+ [endoplasmic reticulum membrane] + 3-oxotetracosanoyl-CoA [endoplasmic reticulum membrane] + NADPH [endoplasmic reticulum membrane] + 3.1928e-07 prot_C5DIE6 [cytoplasm] => NADP(+) [endoplasmic reticulum membrane] + 3-hydroxytetracosanoyl-CoA [endoplasmic reticulum membrane] | several | - | IFA38 [C5DIE6_LACTC] | -
r_2173No1: B-hydroxyacyl-CoA dehydratase (trans-tetracos-2-enoyl-CoA) (No1) | 3-hydroxytetracosanoyl-CoA [endoplasmic reticulum membrane] + 1.382e-10 prot_C5DG93 [cytoplasm] => H2O [endoplasmic reticulum membrane] + trans-tetracos-2-enoyl-CoA [endoplasmic reticulum membrane] | several | - | PHS1 [C5DG93_LACTC] | -
r_2180: trans-2-enoyl-CoA reductase (n-C24:0CoA) | H+ + NADPH + trans-tetracos-2-enoyl-CoA => tetracosanoyl-CoA + NADP(+) | endoplasmic reticulum membrane | 1.3.1.93 | TSC13 [C5DIX6_LACTC] | -
r_2160No1: elongase III (3-oxohexacosanoyl-CoA) (No1) | malonyl-CoA [endoplasmic reticulum membrane] + H+ [endoplasmic reticulum membrane] + tetracosanoyl-CoA [endoplasmic reticulum membrane] + 0.00010288 prot_C5DFA8 [cytoplasm] => CO2 [endoplasmic reticulum membrane] + CoA [endoplasmic reticulum membrane] + 3-oxohexacosanoyl-CoA [endoplasmic reticulum membrane] | several | - | ELO3 [C5DFA8_LACTC] | -
r_2167No1: B-ketoacyl-CoA reductase ((S)-3-hydroxyhexacosanoyl-CoA) (No1) | H+ [endoplasmic reticulum membrane] + 3-oxohexacosanoyl-CoA [endoplasmic reticulum membrane] + NADPH [endoplasmic reticulum membrane] + 3.1928e-07 prot_C5DIE6 [cytoplasm] => NADP(+) [endoplasmic reticulum membrane] + (S)-3-hydroxyhexacosanoyl-CoA [endoplasmic reticulum membrane] | several | - | IFA38 [C5DIE6_LACTC] | -
r_2174No1: B-hydroxyacyl-CoA dehydratase (trans-hexacos-2-enoyl-CoA) (No1) | (S)-3-hydroxyhexacosanoyl-CoA [endoplasmic reticulum membrane] + 1.382e-10 prot_C5DG93 [cytoplasm] => H2O [endoplasmic reticulum membrane] + trans-hexacos-2-enoyl-CoA [endoplasmic reticulum membrane] | several | - | PHS1 [C5DG93_LACTC] | -
r_2181: trans-2-enoyl-CoA reductase (n-C26:0CoA) | H+ + NADPH + trans-hexacos-2-enoyl-CoA => NADP(+) + hexacosanoyl-CoA | endoplasmic reticulum membrane | 1.3.1.93 | TSC13 [C5DIX6_LACTC] | -
r_2174_REVNo1: B-hydroxyacyl-CoA dehydratase (trans-hexacos-2-enoyl-CoA) (reversible) (No1) | H2O [endoplasmic reticulum membrane] + trans-hexacos-2-enoyl-CoA [endoplasmic reticulum membrane] + 1.382e-10 prot_C5DG93 [cytoplasm] => (S)-3-hydroxyhexacosanoyl-CoA [endoplasmic reticulum membrane] | several | - | PHS1 [C5DG93_LACTC] | -
r_2173_REVNo1: B-hydroxyacyl-CoA dehydratase (trans-tetracos-2-enoyl-CoA) (reversible) (No1) | H2O [endoplasmic reticulum membrane] + trans-tetracos-2-enoyl-CoA [endoplasmic reticulum membrane] + 1.382e-10 prot_C5DG93 [cytoplasm] => 3-hydroxytetracosanoyl-CoA [endoplasmic reticulum membrane] | several | - | PHS1 [C5DG93_LACTC] | -
r_2159No2: elongase II or III (3-oxotetracosanoyl-CoA) (No2) | 0.00010288 prot_C5DFA8 [cytoplasm] + pmet_r_2159 [endoplasmic reticulum membrane] => CO2 [endoplasmic reticulum membrane] + CoA [endoplasmic reticulum membrane] + 3-oxotetracosanoyl-CoA [endoplasmic reticulum membrane] | several | - | ELO3 [C5DFA8_LACTC] | -
r_2172_REVNo1: B-hydroxyacyl-CoA dehydratase (trans-docos-2-enoyl-CoA) (reversible) (No1) | H2O [endoplasmic reticulum membrane] + trans-docos-2-enoyl-CoA [endoplasmic reticulum membrane] + 1.382e-10 prot_C5DG93 [cytoplasm] => 3-hydroxydocosanoyl-CoA [endoplasmic reticulum membrane] | several | - | PHS1 [C5DG93_LACTC] | -
r_2158No2: elongase II or III (3-oxodocosanoyl-CoA) (No2) | 0.00010288 prot_C5DFA8 [cytoplasm] + pmet_r_2158 [endoplasmic reticulum membrane] => CO2 [endoplasmic reticulum membrane] + CoA [endoplasmic reticulum membrane] + 3-oxodocosanoyl-CoA [endoplasmic reticulum membrane] | several | - | ELO3 [C5DFA8_LACTC] | -
r_2171_REVNo1: B-hydroxyacyl-CoA dehydratase (trans-icos-2-enoyl-CoA) (reversible) (No1) | H2O [endoplasmic reticulum membrane] + trans-icos-2-enoyl-CoA [endoplasmic reticulum membrane] + 1.382e-10 prot_C5DG93 [cytoplasm] => 3-hydroxyicosanoyl-CoA [endoplasmic reticulum membrane] | several | - | PHS1 [C5DG93_LACTC] | -
r_2157No2: elongase II or III (3-oxoicosanoyl-CoA) (No2) | pmet_r_2157 [endoplasmic reticulum membrane] + 0.00010288 prot_C5DFA8 [cytoplasm] => CO2 [endoplasmic reticulum membrane] + CoA [endoplasmic reticulum membrane] + 3-oxoicosanoyl-CoA [endoplasmic reticulum membrane] | several | - | ELO3 [C5DFA8_LACTC] | -
r_2170_REVNo1: B-hydroxyacyl-CoA dehydratase (trans-octadec-2-enoyl-CoA) (reversible) (No1) | H2O [endoplasmic reticulum membrane] + trans-octadec-2-enoyl-CoA [endoplasmic reticulum membrane] + 1.382e-10 prot_C5DG93 [cytoplasm] => 3-hydroxyoctadecanoyl-CoA [endoplasmic reticulum membrane] | several | - | PHS1 [C5DG93_LACTC] | -
r_2169_REVNo1: B-hydroxyacyl-CoA dehydratase (trans-hexadec-2-enoyl-CoA) (reversible) (No1) | H2O [endoplasmic reticulum membrane] + trans-hexadec-2-enoyl-CoA [endoplasmic reticulum membrane] + 1.382e-10 prot_C5DG93 [cytoplasm] => (S)-3-hydroxypalmitoyl-CoA [endoplasmic reticulum membrane] | several | - | PHS1 [C5DG93_LACTC] | -
r_2464No1: PS decarboxylase (1-16:0, 2-16:1), mitochondrial membrane (No1) | H+ [mitochondrial membrane] + phosphatidyl-L-serine (1-16:0, 2-16:1) [mitochondrial membrane] + 0.0052083 prot_C5DCY4 [cytoplasm] => CO2 [mitochondrial membrane] + phosphatidylethanolamine (1-16:0, 2-16:1) [mitochondrial membrane] | several | - | PSD1 [C5DCY4_LACTC] | -
r_2465No1: PS decarboxylase (1-16:1, 2-16:1), mitochondrial membrane (No1) | H+ [mitochondrial membrane] + phosphatidyl-L-serine (1-16:1, 2-16:1) [mitochondrial membrane] + 0.0052083 prot_C5DCY4 [cytoplasm] => CO2 [mitochondrial membrane] + phosphatidylethanolamine (1-16:1, 2-16:1) [mitochondrial membrane] | several | - | PSD1 [C5DCY4_LACTC] | -
r_2466No1: PS decarboxylase (1-18:0, 2-16:1), mitochondrial membrane (No1) | H+ [mitochondrial membrane] + phosphatidyl-L-serine (1-18:0, 2-16:1) [mitochondrial membrane] + 0.0052083 prot_C5DCY4 [cytoplasm] => CO2 [mitochondrial membrane] + phosphatidylethanolamine (1-18:0, 2-16:1) [mitochondrial membrane] | several | - | PSD1 [C5DCY4_LACTC] | -
r_2467No1: PS decarboxylase (1-18:1, 2-16:1), mitochondrial membrane (No1) | H+ [mitochondrial membrane] + phosphatidyl-L-serine (1-18:1, 2-16:1) [mitochondrial membrane] + 0.0052083 prot_C5DCY4 [cytoplasm] => CO2 [mitochondrial membrane] + phosphatidylethanolamine (1-18:1, 2-16:1) [mitochondrial membrane] | several | - | PSD1 [C5DCY4_LACTC] | -
r_2468No1: PS decarboxylase (1-16:0, 2-18:1), mitochondrial membrane (No1) | H+ [mitochondrial membrane] + phosphatidyl-L-serine (1-16:0, 2-18:1) [mitochondrial membrane] + 0.0052083 prot_C5DCY4 [cytoplasm] => CO2 [mitochondrial membrane] + phosphatidylethanolamine (1-16:0, 2-18:1) [mitochondrial membrane] | several | - | PSD1 [C5DCY4_LACTC] | -
r_2469No1: PS decarboxylase (1-16:1, 2-18:1), mitochondrial membrane (No1) | H+ [mitochondrial membrane] + phosphatidyl-L-serine (1-16:1, 2-18:1) [mitochondrial membrane] + 0.0052083 prot_C5DCY4 [cytoplasm] => CO2 [mitochondrial membrane] + phosphatidylethanolamine (1-16:1, 2-18:1) [mitochondrial membrane] | several | - | PSD1 [C5DCY4_LACTC] | -
r_2470No1: PS decarboxylase (1-18:0, 2-18:1), mitochondrial membrane (No1) | H+ [mitochondrial membrane] + phosphatidyl-L-serine (1-18:0, 2-18:1) [mitochondrial membrane] + 0.0052083 prot_C5DCY4 [cytoplasm] => CO2 [mitochondrial membrane] + phosphatidylethanolamine (1-18:0, 2-18:1) [mitochondrial membrane] | several | - | PSD1 [C5DCY4_LACTC] | -
r_2471No1: PS decarboxylase (1-18:1, 2-18:1), mitochondrial membrane (No1) | H+ [mitochondrial membrane] + phosphatidyl-L-serine (1-18:1, 2-18:1) [mitochondrial membrane] + 0.0052083 prot_C5DCY4 [cytoplasm] => CO2 [mitochondrial membrane] + phosphatidylethanolamine (1-18:1, 2-18:1) [mitochondrial membrane] | several | - | PSD1 [C5DCY4_LACTC] | -
r_3104No1: PC phospholipase D (1-16:0, 2-16:1), cell envelope (No1) | phosphatidylcholine (1-16:0, 2-16:1) [cell envelope] + H2O [cell envelope] + 0.00029869 prot_C5DIV4 [cytoplasm] => choline [cell envelope] + H+ [cell envelope] + phosphatidate (1-16:0, 2-16:1) [cell envelope] | several | - | SPO14 [C5DIV4_LACTC] | -
r_3105No1: PC phospholipase D (1-16:1, 2-16:1), cell envelope (No1) | H2O [cell envelope] + phosphatidylcholine (1-16:1, 2-16:1) [cell envelope] + 0.00029869 prot_C5DIV4 [cytoplasm] => choline [cell envelope] + H+ [cell envelope] + phosphatidate (1-16:1, 2-16:1) [cell envelope] | several | - | SPO14 [C5DIV4_LACTC] | -
r_3106No1: PC phospholipase D (1-18:0, 2-16:1), cell envelope (No1) | H2O [cell envelope] + phosphatidylcholine (1-18:0, 2-16:1) [cell envelope] + 0.00029869 prot_C5DIV4 [cytoplasm] => choline [cell envelope] + H+ [cell envelope] + phosphatidate (1-18:0, 2-16:1) [cell envelope] | several | - | SPO14 [C5DIV4_LACTC] | -
r_3107No1: PC phospholipase D (1-18:1, 2-16:1), cell envelope (No1) | H2O [cell envelope] + phosphatidylcholine (1-18:1, 2-16:1) [cell envelope] + 0.00029869 prot_C5DIV4 [cytoplasm] => choline [cell envelope] + H+ [cell envelope] + phosphatidate (1-18:1, 2-16:1) [cell envelope] | several | - | SPO14 [C5DIV4_LACTC] | -
r_3108No1: PC phospholipase D (1-16:0, 2-18:1), cell envelope (No1) | H2O [cell envelope] + phosphatidylcholine (1-16:0, 2-18:1) [cell envelope] + 0.00029869 prot_C5DIV4 [cytoplasm] => choline [cell envelope] + H+ [cell envelope] + phosphatidate (1-16:0, 2-18:1) [cell envelope] | several | - | SPO14 [C5DIV4_LACTC] | -
r_3109No1: PC phospholipase D (1-16:1, 2-18:1), cell envelope (No1) | H2O [cell envelope] + phosphatidylcholine (1-16:1, 2-18:1) [cell envelope] + 0.00029869 prot_C5DIV4 [cytoplasm] => choline [cell envelope] + H+ [cell envelope] + phosphatidate (1-16:1, 2-18:1) [cell envelope] | several | - | SPO14 [C5DIV4_LACTC] | -
r_3110No1: PC phospholipase D (1-18:0, 2-18:1), cell envelope (No1) | H2O [cell envelope] + phosphatidylcholine (1-18:0, 2-18:1) [cell envelope] + 0.00029869 prot_C5DIV4 [cytoplasm] => choline [cell envelope] + H+ [cell envelope] + phosphatidate (1-18:0, 2-18:1) [cell envelope] | several | - | SPO14 [C5DIV4_LACTC] | -
r_3111No1: PC phospholipase D (1-18:1, 2-18:1), cell envelope (No1) | H2O [cell envelope] + phosphatidylcholine (1-18:1, 2-18:1) [cell envelope] + 0.00029869 prot_C5DIV4 [cytoplasm] => choline [cell envelope] + H+ [cell envelope] + phosphatidate (1-18:1, 2-18:1) [cell envelope] | several | - | SPO14 [C5DIV4_LACTC] | -
arm_r_3264: TAG lipase (1-16:0, 2-16:1, 3-16:0), lipid particle (arm) | triglyceride (1-16:0, 2-16:1, 3-16:0) + H2O => pmet_r_3264 | lipid particle | - | LDH1 [C5DIF8_LACTC] or TGL4 [C5DJP9_LACTC] or TGL3 [C5DDA2_LACTC] or TGL5 [YOR081C] or ATG15 [C5DBZ6_LACTC] | -
r_3264No1: TAG lipase (1-16:0, 2-16:1, 3-16:0), lipid particle (No1) | pmet_r_3264 [lipid particle] + 4.3862e-09 prot_C5DIF8 [cytoplasm] => H+ [lipid particle] + palmitate [lipid particle] + diglyceride (1-16:0, 2-16:1) [lipid particle] | several | - | LDH1 [C5DIF8_LACTC] | -
r_3264No2: TAG lipase (1-16:0, 2-16:1, 3-16:0), lipid particle (No2) | 4.3862e-09 prot_C5DJP9 [cytoplasm] + pmet_r_3264 [lipid particle] => H+ [lipid particle] + palmitate [lipid particle] + diglyceride (1-16:0, 2-16:1) [lipid particle] | several | - | TGL4 [C5DJP9_LACTC] | -
r_3264No3: TAG lipase (1-16:0, 2-16:1, 3-16:0), lipid particle (No3) | pmet_r_3264 [lipid particle] + 4.3862e-09 prot_C5DDA2 [cytoplasm] => H+ [lipid particle] + palmitate [lipid particle] + diglyceride (1-16:0, 2-16:1) [lipid particle] | several | - | TGL3 [C5DDA2_LACTC] | -
r_3264No4: TAG lipase (1-16:0, 2-16:1, 3-16:0), lipid particle (No4) | pmet_r_3264 [lipid particle] + 4.3862e-09 prot_C5DBZ6 [cytoplasm] => H+ [lipid particle] + palmitate [lipid particle] + diglyceride (1-16:0, 2-16:1) [lipid particle] | several | - | ATG15 [C5DBZ6_LACTC] | -
arm_r_3265: TAG lipase (1-16:0, 2-16:1, 3-16:1), lipid particle (arm) | triglyceride (1-16:0, 2-16:1, 3-16:1) + H2O => pmet_r_3265 | lipid particle | - | LDH1 [C5DIF8_LACTC] or TGL4 [C5DJP9_LACTC] or TGL3 [C5DDA2_LACTC] or TGL5 [YOR081C] | -
r_3265No1: TAG lipase (1-16:0, 2-16:1, 3-16:1), lipid particle (No1) | 4.3862e-09 prot_C5DIF8 [cytoplasm] + pmet_r_3265 [lipid particle] => H+ [lipid particle] + palmitoleate [lipid particle] + diglyceride (1-16:0, 2-16:1) [lipid particle] | several | - | LDH1 [C5DIF8_LACTC] | -
r_3265No2: TAG lipase (1-16:0, 2-16:1, 3-16:1), lipid particle (No2) | 4.3862e-09 prot_C5DJP9 [cytoplasm] + pmet_r_3265 [lipid particle] => H+ [lipid particle] + palmitoleate [lipid particle] + diglyceride (1-16:0, 2-16:1) [lipid particle] | several | - | TGL4 [C5DJP9_LACTC] | -
r_3265No3: TAG lipase (1-16:0, 2-16:1, 3-16:1), lipid particle (No3) | 4.3862e-09 prot_C5DDA2 [cytoplasm] + pmet_r_3265 [lipid particle] => H+ [lipid particle] + palmitoleate [lipid particle] + diglyceride (1-16:0, 2-16:1) [lipid particle] | several | - | TGL3 [C5DDA2_LACTC] | -
arm_r_3266: TAG lipase (1-16:0, 2-16:1, 3-18:0), lipid particle (arm) | triglyceride (1-16:0, 2-16:1, 3-18:0) + H2O => pmet_r_3266 | lipid particle | - | LDH1 [C5DIF8_LACTC] or TGL4 [C5DJP9_LACTC] or TGL3 [C5DDA2_LACTC] or TGL5 [YOR081C] | -
r_3266No1: TAG lipase (1-16:0, 2-16:1, 3-18:0), lipid particle (No1) | 4.3862e-09 prot_C5DIF8 [cytoplasm] + pmet_r_3266 [lipid particle] => H+ [lipid particle] + stearate [lipid particle] + diglyceride (1-16:0, 2-16:1) [lipid particle] | several | - | LDH1 [C5DIF8_LACTC] | -
r_3266No2: TAG lipase (1-16:0, 2-16:1, 3-18:0), lipid particle (No2) | 4.3862e-09 prot_C5DJP9 [cytoplasm] + pmet_r_3266 [lipid particle] => H+ [lipid particle] + stearate [lipid particle] + diglyceride (1-16:0, 2-16:1) [lipid particle] | several | - | TGL4 [C5DJP9_LACTC] | -
r_3266No3: TAG lipase (1-16:0, 2-16:1, 3-18:0), lipid particle (No3) | 4.3862e-09 prot_C5DDA2 [cytoplasm] + pmet_r_3266 [lipid particle] => H+ [lipid particle] + stearate [lipid particle] + diglyceride (1-16:0, 2-16:1) [lipid particle] | several | - | TGL3 [C5DDA2_LACTC] | -
arm_r_3267: TAG lipase (1-16:0, 2-16:1, 3-18:1), lipid particle (arm) | triglyceride (1-16:0, 2-16:1, 3-18:1) + H2O => pmet_r_3267 | lipid particle | - | LDH1 [C5DIF8_LACTC] or TGL4 [C5DJP9_LACTC] or TGL3 [C5DDA2_LACTC] or TGL5 [YOR081C] | -
r_3267No1: TAG lipase (1-16:0, 2-16:1, 3-18:1), lipid particle (No1) | 4.3862e-09 prot_C5DIF8 [cytoplasm] + pmet_r_3267 [lipid particle] => H+ [lipid particle] + oleate [lipid particle] + diglyceride (1-16:0, 2-16:1) [lipid particle] | several | - | LDH1 [C5DIF8_LACTC] | -
r_3267No2: TAG lipase (1-16:0, 2-16:1, 3-18:1), lipid particle (No2) | 4.3862e-09 prot_C5DJP9 [cytoplasm] + pmet_r_3267 [lipid particle] => H+ [lipid particle] + oleate [lipid particle] + diglyceride (1-16:0, 2-16:1) [lipid particle] | several | - | TGL4 [C5DJP9_LACTC] | -
r_3267No3: TAG lipase (1-16:0, 2-16:1, 3-18:1), lipid particle (No3) | 4.3862e-09 prot_C5DDA2 [cytoplasm] + pmet_r_3267 [lipid particle] => H+ [lipid particle] + oleate [lipid particle] + diglyceride (1-16:0, 2-16:1) [lipid particle] | several | - | TGL3 [C5DDA2_LACTC] | -
arm_r_3268: TAG lipase (1-16:1, 2-16:1, 3-16:0), lipid particle (arm) | triglyceride (1-16:1, 2-16:1, 3-16:0) + H2O => pmet_r_3268 | lipid particle | - | LDH1 [C5DIF8_LACTC] or TGL4 [C5DJP9_LACTC] or TGL3 [C5DDA2_LACTC] or TGL5 [YOR081C] | -
r_3268No1: TAG lipase (1-16:1, 2-16:1, 3-16:0), lipid particle (No1) | 4.3862e-09 prot_C5DIF8 [cytoplasm] + pmet_r_3268 [lipid particle] => H+ [lipid particle] + palmitate [lipid particle] + diglyceride (1-16:1, 2-16:1) [lipid particle] | several | - | LDH1 [C5DIF8_LACTC] | -
r_3268No2: TAG lipase (1-16:1, 2-16:1, 3-16:0), lipid particle (No2) | 4.3862e-09 prot_C5DJP9 [cytoplasm] + pmet_r_3268 [lipid particle] => H+ [lipid particle] + palmitate [lipid particle] + diglyceride (1-16:1, 2-16:1) [lipid particle] | several | - | TGL4 [C5DJP9_LACTC] | -
r_3268No3: TAG lipase (1-16:1, 2-16:1, 3-16:0), lipid particle (No3) | 4.3862e-09 prot_C5DDA2 [cytoplasm] + pmet_r_3268 [lipid particle] => H+ [lipid particle] + palmitate [lipid particle] + diglyceride (1-16:1, 2-16:1) [lipid particle] | several | - | TGL3 [C5DDA2_LACTC] | -
arm_r_3269: TAG lipase (1-16:1, 2-16:1, 3-16:1), lipid particle (arm) | triglyceride (1-16:1, 2-16:1, 3-16:1) + H2O => pmet_r_3269 | lipid particle | - | LDH1 [C5DIF8_LACTC] or TGL4 [C5DJP9_LACTC] or TGL3 [C5DDA2_LACTC] or TGL5 [YOR081C] | -
r_3269No1: TAG lipase (1-16:1, 2-16:1, 3-16:1), lipid particle (No1) | 4.3862e-09 prot_C5DIF8 [cytoplasm] + pmet_r_3269 [lipid particle] => H+ [lipid particle] + palmitoleate [lipid particle] + diglyceride (1-16:1, 2-16:1) [lipid particle] | several | - | LDH1 [C5DIF8_LACTC] | -
r_3269No2: TAG lipase (1-16:1, 2-16:1, 3-16:1), lipid particle (No2) | 4.3862e-09 prot_C5DJP9 [cytoplasm] + pmet_r_3269 [lipid particle] => H+ [lipid particle] + palmitoleate [lipid particle] + diglyceride (1-16:1, 2-16:1) [lipid particle] | several | - | TGL4 [C5DJP9_LACTC] | -
r_3269No3: TAG lipase (1-16:1, 2-16:1, 3-16:1), lipid particle (No3) | 4.3862e-09 prot_C5DDA2 [cytoplasm] + pmet_r_3269 [lipid particle] => H+ [lipid particle] + palmitoleate [lipid particle] + diglyceride (1-16:1, 2-16:1) [lipid particle] | several | - | TGL3 [C5DDA2_LACTC] | -
arm_r_3270: TAG lipase (1-16:1, 2-16:1, 3-18:0), lipid particle (arm) | triglyceride (1-16:1, 2-16:1, 3-18:0) + H2O => pmet_r_3270 | lipid particle | - | LDH1 [C5DIF8_LACTC] or TGL4 [C5DJP9_LACTC] or TGL3 [C5DDA2_LACTC] or TGL5 [YOR081C] | -
r_3270No1: TAG lipase (1-16:1, 2-16:1, 3-18:0), lipid particle (No1) | 4.3862e-09 prot_C5DIF8 [cytoplasm] + pmet_r_3270 [lipid particle] => H+ [lipid particle] + stearate [lipid particle] + diglyceride (1-16:1, 2-16:1) [lipid particle] | several | - | LDH1 [C5DIF8_LACTC] | -
r_3270No2: TAG lipase (1-16:1, 2-16:1, 3-18:0), lipid particle (No2) | 4.3862e-09 prot_C5DJP9 [cytoplasm] + pmet_r_3270 [lipid particle] => H+ [lipid particle] + stearate [lipid particle] + diglyceride (1-16:1, 2-16:1) [lipid particle] | several | - | TGL4 [C5DJP9_LACTC] | -
r_3270No3: TAG lipase (1-16:1, 2-16:1, 3-18:0), lipid particle (No3) | 4.3862e-09 prot_C5DDA2 [cytoplasm] + pmet_r_3270 [lipid particle] => H+ [lipid particle] + stearate [lipid particle] + diglyceride (1-16:1, 2-16:1) [lipid particle] | several | - | TGL3 [C5DDA2_LACTC] | -
arm_r_3271: TAG lipase (1-16:1, 2-16:1, 3-18:1), lipid particle (arm) | triglyceride (1-16:1, 2-16:1, 3-18:1) + H2O => pmet_r_3271 | lipid particle | - | LDH1 [C5DIF8_LACTC] or TGL4 [C5DJP9_LACTC] or TGL3 [C5DDA2_LACTC] or TGL5 [YOR081C] | -
r_3271No1: TAG lipase (1-16:1, 2-16:1, 3-18:1), lipid particle (No1) | 4.3862e-09 prot_C5DIF8 [cytoplasm] + pmet_r_3271 [lipid particle] => H+ [lipid particle] + oleate [lipid particle] + diglyceride (1-16:1, 2-16:1) [lipid particle] | several | - | LDH1 [C5DIF8_LACTC] | -
r_3271No2: TAG lipase (1-16:1, 2-16:1, 3-18:1), lipid particle (No2) | 4.3862e-09 prot_C5DJP9 [cytoplasm] + pmet_r_3271 [lipid particle] => H+ [lipid particle] + oleate [lipid particle] + diglyceride (1-16:1, 2-16:1) [lipid particle] | several | - | TGL4 [C5DJP9_LACTC] | -
r_3271No3: TAG lipase (1-16:1, 2-16:1, 3-18:1), lipid particle (No3) | 4.3862e-09 prot_C5DDA2 [cytoplasm] + pmet_r_3271 [lipid particle] => H+ [lipid particle] + oleate [lipid particle] + diglyceride (1-16:1, 2-16:1) [lipid particle] | several | - | TGL3 [C5DDA2_LACTC] | -
arm_r_3272: TAG lipase (1-18:0, 2-16:1, 3-16:0), lipid particle (arm) | triglyceride (1-18:0, 2-16:1, 3-16:0) + H2O => pmet_r_3272 | lipid particle | - | LDH1 [C5DIF8_LACTC] or TGL4 [C5DJP9_LACTC] or TGL3 [C5DDA2_LACTC] or TGL5 [YOR081C] | -
r_3272No1: TAG lipase (1-18:0, 2-16:1, 3-16:0), lipid particle (No1) | 4.3862e-09 prot_C5DIF8 [cytoplasm] + pmet_r_3272 [lipid particle] => H+ [lipid particle] + palmitate [lipid particle] + diglyceride (1-18:0, 2-16:1) [lipid particle] | several | - | LDH1 [C5DIF8_LACTC] | -
r_3272No2: TAG lipase (1-18:0, 2-16:1, 3-16:0), lipid particle (No2) | 4.3862e-09 prot_C5DJP9 [cytoplasm] + pmet_r_3272 [lipid particle] => H+ [lipid particle] + palmitate [lipid particle] + diglyceride (1-18:0, 2-16:1) [lipid particle] | several | - | TGL4 [C5DJP9_LACTC] | -
r_3272No3: TAG lipase (1-18:0, 2-16:1, 3-16:0), lipid particle (No3) | 4.3862e-09 prot_C5DDA2 [cytoplasm] + pmet_r_3272 [lipid particle] => H+ [lipid particle] + palmitate [lipid particle] + diglyceride (1-18:0, 2-16:1) [lipid particle] | several | - | TGL3 [C5DDA2_LACTC] | -
arm_r_3273: TAG lipase (1-18:0, 2-16:1, 3-16:1), lipid particle (arm) | triglyceride (1-18:0, 2-16:1, 3-16:1) + H2O => pmet_r_3273 | lipid particle | - | LDH1 [C5DIF8_LACTC] or TGL4 [C5DJP9_LACTC] or TGL3 [C5DDA2_LACTC] or TGL5 [YOR081C] | -
r_3273No1: TAG lipase (1-18:0, 2-16:1, 3-16:1), lipid particle (No1) | 4.3862e-09 prot_C5DIF8 [cytoplasm] + pmet_r_3273 [lipid particle] => H+ [lipid particle] + palmitoleate [lipid particle] + diglyceride (1-18:0, 2-16:1) [lipid particle] | several | - | LDH1 [C5DIF8_LACTC] | -
r_3273No2: TAG lipase (1-18:0, 2-16:1, 3-16:1), lipid particle (No2) | 4.3862e-09 prot_C5DJP9 [cytoplasm] + pmet_r_3273 [lipid particle] => H+ [lipid particle] + palmitoleate [lipid particle] + diglyceride (1-18:0, 2-16:1) [lipid particle] | several | - | TGL4 [C5DJP9_LACTC] | -
r_3273No3: TAG lipase (1-18:0, 2-16:1, 3-16:1), lipid particle (No3) | 4.3862e-09 prot_C5DDA2 [cytoplasm] + pmet_r_3273 [lipid particle] => H+ [lipid particle] + palmitoleate [lipid particle] + diglyceride (1-18:0, 2-16:1) [lipid particle] | several | - | TGL3 [C5DDA2_LACTC] | -
arm_r_3274: TAG lipase (1-18:0, 2-16:1, 3-18:0), lipid particle (arm) | triglyceride (1-18:0, 2-16:1, 3-18:0) + H2O => pmet_r_3274 | lipid particle | - | LDH1 [C5DIF8_LACTC] or TGL4 [C5DJP9_LACTC] or TGL3 [C5DDA2_LACTC] or TGL5 [YOR081C] | -
r_3274No1: TAG lipase (1-18:0, 2-16:1, 3-18:0), lipid particle (No1) | 4.3862e-09 prot_C5DIF8 [cytoplasm] + pmet_r_3274 [lipid particle] => H+ [lipid particle] + stearate [lipid particle] + diglyceride (1-18:0, 2-16:1) [lipid particle] | several | - | LDH1 [C5DIF8_LACTC] | -
r_3274No2: TAG lipase (1-18:0, 2-16:1, 3-18:0), lipid particle (No2) | 4.3862e-09 prot_C5DJP9 [cytoplasm] + pmet_r_3274 [lipid particle] => H+ [lipid particle] + stearate [lipid particle] + diglyceride (1-18:0, 2-16:1) [lipid particle] | several | - | TGL4 [C5DJP9_LACTC] | -
r_3274No3: TAG lipase (1-18:0, 2-16:1, 3-18:0), lipid particle (No3) | 4.3862e-09 prot_C5DDA2 [cytoplasm] + pmet_r_3274 [lipid particle] => H+ [lipid particle] + stearate [lipid particle] + diglyceride (1-18:0, 2-16:1) [lipid particle] | several | - | TGL3 [C5DDA2_LACTC] | -
arm_r_3275: TAG lipase (1-18:0, 2-16:1, 3-18:1), lipid particle (arm) | triglyceride (1-18:0, 2-16:1, 3-18:1) + H2O => pmet_r_3275 | lipid particle | - | LDH1 [C5DIF8_LACTC] or TGL4 [C5DJP9_LACTC] or TGL3 [C5DDA2_LACTC] or TGL5 [YOR081C] | -
r_3275No1: TAG lipase (1-18:0, 2-16:1, 3-18:1), lipid particle (No1) | 4.3862e-09 prot_C5DIF8 [cytoplasm] + pmet_r_3275 [lipid particle] => H+ [lipid particle] + oleate [lipid particle] + diglyceride (1-18:0, 2-16:1) [lipid particle] | several | - | LDH1 [C5DIF8_LACTC] | -
r_3275No2: TAG lipase (1-18:0, 2-16:1, 3-18:1), lipid particle (No2) | 4.3862e-09 prot_C5DJP9 [cytoplasm] + pmet_r_3275 [lipid particle] => H+ [lipid particle] + oleate [lipid particle] + diglyceride (1-18:0, 2-16:1) [lipid particle] | several | - | TGL4 [C5DJP9_LACTC] | -
r_3275No3: TAG lipase (1-18:0, 2-16:1, 3-18:1), lipid particle (No3) | 4.3862e-09 prot_C5DDA2 [cytoplasm] + pmet_r_3275 [lipid particle] => H+ [lipid particle] + oleate [lipid particle] + diglyceride (1-18:0, 2-16:1) [lipid particle] | several | - | TGL3 [C5DDA2_LACTC] | -
arm_r_3276: TAG lipase (1-18:1, 2-16:1, 3-16:0), lipid particle (arm) | triglyceride (1-18:1, 2-16:1, 3-16:0) + H2O => pmet_r_3276 | lipid particle | - | LDH1 [C5DIF8_LACTC] or TGL4 [C5DJP9_LACTC] or TGL3 [C5DDA2_LACTC] or TGL5 [YOR081C] | -
r_3276No1: TAG lipase (1-18:1, 2-16:1, 3-16:0), lipid particle (No1) | 4.3862e-09 prot_C5DIF8 [cytoplasm] + pmet_r_3276 [lipid particle] => H+ [lipid particle] + palmitate [lipid particle] + diglyceride (1-18:1, 2-16:1) [lipid particle] | several | - | LDH1 [C5DIF8_LACTC] | -
r_3276No2: TAG lipase (1-18:1, 2-16:1, 3-16:0), lipid particle (No2) | 4.3862e-09 prot_C5DJP9 [cytoplasm] + pmet_r_3276 [lipid particle] => H+ [lipid particle] + palmitate [lipid particle] + diglyceride (1-18:1, 2-16:1) [lipid particle] | several | - | TGL4 [C5DJP9_LACTC] | -
r_3276No3: TAG lipase (1-18:1, 2-16:1, 3-16:0), lipid particle (No3) | 4.3862e-09 prot_C5DDA2 [cytoplasm] + pmet_r_3276 [lipid particle] => H+ [lipid particle] + palmitate [lipid particle] + diglyceride (1-18:1, 2-16:1) [lipid particle] | several | - | TGL3 [C5DDA2_LACTC] | -
arm_r_3277: TAG lipase (1-18:1, 2-16:1, 3-16:1), lipid particle (arm) | triglyceride (1-18:1, 2-16:1, 3-16:1) + H2O => pmet_r_3277 | lipid particle | - | LDH1 [C5DIF8_LACTC] or TGL4 [C5DJP9_LACTC] or TGL3 [C5DDA2_LACTC] or TGL5 [YOR081C] | -
r_3277No1: TAG lipase (1-18:1, 2-16:1, 3-16:1), lipid particle (No1) | 4.3862e-09 prot_C5DIF8 [cytoplasm] + pmet_r_3277 [lipid particle] => H+ [lipid particle] + palmitoleate [lipid particle] + diglyceride (1-18:1, 2-16:1) [lipid particle] | several | - | LDH1 [C5DIF8_LACTC] | -
r_3277No2: TAG lipase (1-18:1, 2-16:1, 3-16:1), lipid particle (No2) | 4.3862e-09 prot_C5DJP9 [cytoplasm] + pmet_r_3277 [lipid particle] => H+ [lipid particle] + palmitoleate [lipid particle] + diglyceride (1-18:1, 2-16:1) [lipid particle] | several | - | TGL4 [C5DJP9_LACTC] | -
r_3277No3: TAG lipase (1-18:1, 2-16:1, 3-16:1), lipid particle (No3) | 4.3862e-09 prot_C5DDA2 [cytoplasm] + pmet_r_3277 [lipid particle] => H+ [lipid particle] + palmitoleate [lipid particle] + diglyceride (1-18:1, 2-16:1) [lipid particle] | several | - | TGL3 [C5DDA2_LACTC] | -
arm_r_3278: TAG lipase (1-18:1, 2-16:1, 3-18:0), lipid particle (arm) | triglyceride (1-18:1, 2-16:1, 3-18:0) + H2O => pmet_r_3278 | lipid particle | - | LDH1 [C5DIF8_LACTC] or TGL4 [C5DJP9_LACTC] or TGL3 [C5DDA2_LACTC] or TGL5 [YOR081C] | -
r_3278No1: TAG lipase (1-18:1, 2-16:1, 3-18:0), lipid particle (No1) | 4.3862e-09 prot_C5DIF8 [cytoplasm] + pmet_r_3278 [lipid particle] => H+ [lipid particle] + stearate [lipid particle] + diglyceride (1-18:1, 2-16:1) [lipid particle] | several | - | LDH1 [C5DIF8_LACTC] | -
r_3278No2: TAG lipase (1-18:1, 2-16:1, 3-18:0), lipid particle (No2) | 4.3862e-09 prot_C5DJP9 [cytoplasm] + pmet_r_3278 [lipid particle] => H+ [lipid particle] + stearate [lipid particle] + diglyceride (1-18:1, 2-16:1) [lipid particle] | several | - | TGL4 [C5DJP9_LACTC] | -
r_3278No3: TAG lipase (1-18:1, 2-16:1, 3-18:0), lipid particle (No3) | 4.3862e-09 prot_C5DDA2 [cytoplasm] + pmet_r_3278 [lipid particle] => H+ [lipid particle] + stearate [lipid particle] + diglyceride (1-18:1, 2-16:1) [lipid particle] | several | - | TGL3 [C5DDA2_LACTC] | -
arm_r_3279: TAG lipase (1-18:1, 2-16:1, 3-18:1), lipid particle (arm) | triglyceride (1-18:1, 2-16:1, 3-18:1) + H2O => pmet_r_3279 | lipid particle | - | LDH1 [C5DIF8_LACTC] or TGL4 [C5DJP9_LACTC] or TGL3 [C5DDA2_LACTC] or TGL5 [YOR081C] | -
r_3279No1: TAG lipase (1-18:1, 2-16:1, 3-18:1), lipid particle (No1) | 4.3862e-09 prot_C5DIF8 [cytoplasm] + pmet_r_3279 [lipid particle] => H+ [lipid particle] + oleate [lipid particle] + diglyceride (1-18:1, 2-16:1) [lipid particle] | several | - | LDH1 [C5DIF8_LACTC] | -
r_3279No2: TAG lipase (1-18:1, 2-16:1, 3-18:1), lipid particle (No2) | 4.3862e-09 prot_C5DJP9 [cytoplasm] + pmet_r_3279 [lipid particle] => H+ [lipid particle] + oleate [lipid particle] + diglyceride (1-18:1, 2-16:1) [lipid particle] | several | - | TGL4 [C5DJP9_LACTC] | -
r_3279No3: TAG lipase (1-18:1, 2-16:1, 3-18:1), lipid particle (No3) | 4.3862e-09 prot_C5DDA2 [cytoplasm] + pmet_r_3279 [lipid particle] => H+ [lipid particle] + oleate [lipid particle] + diglyceride (1-18:1, 2-16:1) [lipid particle] | several | - | TGL3 [C5DDA2_LACTC] | -
arm_r_3280: TAG lipase (1-16:0, 2-18:1, 3-16:0), lipid particle (arm) | triglyceride (1-16:0, 2-18:1, 3-16:0) + H2O => pmet_r_3280 | lipid particle | - | LDH1 [C5DIF8_LACTC] or TGL4 [C5DJP9_LACTC] or TGL3 [C5DDA2_LACTC] or TGL5 [YOR081C] | -
r_3280No1: TAG lipase (1-16:0, 2-18:1, 3-16:0), lipid particle (No1) | 4.3862e-09 prot_C5DIF8 [cytoplasm] + pmet_r_3280 [lipid particle] => H+ [lipid particle] + palmitate [lipid particle] + diglyceride (1-16:0, 2-18:1) [lipid particle] | several | - | LDH1 [C5DIF8_LACTC] | -
r_3280No2: TAG lipase (1-16:0, 2-18:1, 3-16:0), lipid particle (No2) | 4.3862e-09 prot_C5DJP9 [cytoplasm] + pmet_r_3280 [lipid particle] => H+ [lipid particle] + palmitate [lipid particle] + diglyceride (1-16:0, 2-18:1) [lipid particle] | several | - | TGL4 [C5DJP9_LACTC] | -
r_3280No3: TAG lipase (1-16:0, 2-18:1, 3-16:0), lipid particle (No3) | 4.3862e-09 prot_C5DDA2 [cytoplasm] + pmet_r_3280 [lipid particle] => H+ [lipid particle] + palmitate [lipid particle] + diglyceride (1-16:0, 2-18:1) [lipid particle] | several | - | TGL3 [C5DDA2_LACTC] | -
arm_r_3281: TAG lipase (1-16:0, 2-18:1, 3-16:1), lipid particle (arm) | triglyceride (1-16:0, 2-18:1, 3-16:1) + H2O => pmet_r_3281 | lipid particle | - | LDH1 [C5DIF8_LACTC] or TGL4 [C5DJP9_LACTC] or TGL3 [C5DDA2_LACTC] or TGL5 [YOR081C] | -
r_3281No1: TAG lipase (1-16:0, 2-18:1, 3-16:1), lipid particle (No1) | 4.3862e-09 prot_C5DIF8 [cytoplasm] + pmet_r_3281 [lipid particle] => H+ [lipid particle] + palmitoleate [lipid particle] + diglyceride (1-16:0, 2-18:1) [lipid particle] | several | - | LDH1 [C5DIF8_LACTC] | -
r_3281No2: TAG lipase (1-16:0, 2-18:1, 3-16:1), lipid particle (No2) | 4.3862e-09 prot_C5DJP9 [cytoplasm] + pmet_r_3281 [lipid particle] => H+ [lipid particle] + palmitoleate [lipid particle] + diglyceride (1-16:0, 2-18:1) [lipid particle] | several | - | TGL4 [C5DJP9_LACTC] | -
r_3281No3: TAG lipase (1-16:0, 2-18:1, 3-16:1), lipid particle (No3) | 4.3862e-09 prot_C5DDA2 [cytoplasm] + pmet_r_3281 [lipid particle] => H+ [lipid particle] + palmitoleate [lipid particle] + diglyceride (1-16:0, 2-18:1) [lipid particle] | several | - | TGL3 [C5DDA2_LACTC] | -
arm_r_3282: TAG lipase (1-16:0, 2-18:1, 3-18:0), lipid particle (arm) | triglyceride (1-16:0, 2-18:1, 3-18:0) + H2O => pmet_r_3282 | lipid particle | - | LDH1 [C5DIF8_LACTC] or TGL4 [C5DJP9_LACTC] or TGL3 [C5DDA2_LACTC] or TGL5 [YOR081C] | -
r_3282No1: TAG lipase (1-16:0, 2-18:1, 3-18:0), lipid particle (No1) | 4.3862e-09 prot_C5DIF8 [cytoplasm] + pmet_r_3282 [lipid particle] => H+ [lipid particle] + stearate [lipid particle] + diglyceride (1-16:0, 2-18:1) [lipid particle] | several | - | LDH1 [C5DIF8_LACTC] | -
r_3282No2: TAG lipase (1-16:0, 2-18:1, 3-18:0), lipid particle (No2) | 4.3862e-09 prot_C5DJP9 [cytoplasm] + pmet_r_3282 [lipid particle] => H+ [lipid particle] + stearate [lipid particle] + diglyceride (1-16:0, 2-18:1) [lipid particle] | several | - | TGL4 [C5DJP9_LACTC] | -
r_3282No3: TAG lipase (1-16:0, 2-18:1, 3-18:0), lipid particle (No3) | 4.3862e-09 prot_C5DDA2 [cytoplasm] + pmet_r_3282 [lipid particle] => H+ [lipid particle] + stearate [lipid particle] + diglyceride (1-16:0, 2-18:1) [lipid particle] | several | - | TGL3 [C5DDA2_LACTC] | -
arm_r_3283: TAG lipase (1-16:0, 2-18:1, 3-18:1), lipid particle (arm) | triglyceride (1-16:0, 2-18:1, 3-18:1) + H2O => pmet_r_3283 | lipid particle | - | LDH1 [C5DIF8_LACTC] or TGL4 [C5DJP9_LACTC] or TGL3 [C5DDA2_LACTC] or TGL5 [YOR081C] | -
r_3283No1: TAG lipase (1-16:0, 2-18:1, 3-18:1), lipid particle (No1) | 4.3862e-09 prot_C5DIF8 [cytoplasm] + pmet_r_3283 [lipid particle] => H+ [lipid particle] + oleate [lipid particle] + diglyceride (1-16:0, 2-18:1) [lipid particle] | several | - | LDH1 [C5DIF8_LACTC] | -
r_3283No2: TAG lipase (1-16:0, 2-18:1, 3-18:1), lipid particle (No2) | 4.3862e-09 prot_C5DJP9 [cytoplasm] + pmet_r_3283 [lipid particle] => H+ [lipid particle] + oleate [lipid particle] + diglyceride (1-16:0, 2-18:1) [lipid particle] | several | - | TGL4 [C5DJP9_LACTC] | -
r_3283No3: TAG lipase (1-16:0, 2-18:1, 3-18:1), lipid particle (No3) | 4.3862e-09 prot_C5DDA2 [cytoplasm] + pmet_r_3283 [lipid particle] => H+ [lipid particle] + oleate [lipid particle] + diglyceride (1-16:0, 2-18:1) [lipid particle] | several | - | TGL3 [C5DDA2_LACTC] | -
arm_r_3284: TAG lipase (1-16:1, 2-18:1, 3-16:0), lipid particle (arm) | triglyceride (1-16:1, 2-18:1, 3-16:0) + H2O => pmet_r_3284 | lipid particle | - | LDH1 [C5DIF8_LACTC] or TGL4 [C5DJP9_LACTC] or TGL3 [C5DDA2_LACTC] or TGL5 [YOR081C] | -
r_3284No1: TAG lipase (1-16:1, 2-18:1, 3-16:0), lipid particle (No1) | 4.3862e-09 prot_C5DIF8 [cytoplasm] + pmet_r_3284 [lipid particle] => H+ [lipid particle] + palmitate [lipid particle] + diglyceride (1-16:1, 2-18:1) [lipid particle] | several | - | LDH1 [C5DIF8_LACTC] | -
r_3284No2: TAG lipase (1-16:1, 2-18:1, 3-16:0), lipid particle (No2) | 4.3862e-09 prot_C5DJP9 [cytoplasm] + pmet_r_3284 [lipid particle] => H+ [lipid particle] + palmitate [lipid particle] + diglyceride (1-16:1, 2-18:1) [lipid particle] | several | - | TGL4 [C5DJP9_LACTC] | -
r_3284No3: TAG lipase (1-16:1, 2-18:1, 3-16:0), lipid particle (No3) | 4.3862e-09 prot_C5DDA2 [cytoplasm] + pmet_r_3284 [lipid particle] => H+ [lipid particle] + palmitate [lipid particle] + diglyceride (1-16:1, 2-18:1) [lipid particle] | several | - | TGL3 [C5DDA2_LACTC] | -
arm_r_3285: TAG lipase (1-16:1, 2-18:1, 3-16:1), lipid particle (arm) | triglyceride (1-16:1, 2-18:1, 3-16:1) + H2O => pmet_r_3285 | lipid particle | - | LDH1 [C5DIF8_LACTC] or TGL4 [C5DJP9_LACTC] or TGL3 [C5DDA2_LACTC] or TGL5 [YOR081C] | -
r_3285No1: TAG lipase (1-16:1, 2-18:1, 3-16:1), lipid particle (No1) | 4.3862e-09 prot_C5DIF8 [cytoplasm] + pmet_r_3285 [lipid particle] => H+ [lipid particle] + palmitoleate [lipid particle] + diglyceride (1-16:1, 2-18:1) [lipid particle] | several | - | LDH1 [C5DIF8_LACTC] | -
r_3285No2: TAG lipase (1-16:1, 2-18:1, 3-16:1), lipid particle (No2) | 4.3862e-09 prot_C5DJP9 [cytoplasm] + pmet_r_3285 [lipid particle] => H+ [lipid particle] + palmitoleate [lipid particle] + diglyceride (1-16:1, 2-18:1) [lipid particle] | several | - | TGL4 [C5DJP9_LACTC] | -
r_3285No3: TAG lipase (1-16:1, 2-18:1, 3-16:1), lipid particle (No3) | 4.3862e-09 prot_C5DDA2 [cytoplasm] + pmet_r_3285 [lipid particle] => H+ [lipid particle] + palmitoleate [lipid particle] + diglyceride (1-16:1, 2-18:1) [lipid particle] | several | - | TGL3 [C5DDA2_LACTC] | -
arm_r_3286: TAG lipase (1-16:1, 2-18:1, 3-18:0), lipid particle (arm) | triglyceride (1-16:1, 2-18:1, 3-18:0) + H2O => pmet_r_3286 | lipid particle | - | LDH1 [C5DIF8_LACTC] or TGL4 [C5DJP9_LACTC] or TGL3 [C5DDA2_LACTC] or TGL5 [YOR081C] | -
r_3286No1: TAG lipase (1-16:1, 2-18:1, 3-18:0), lipid particle (No1) | 4.3862e-09 prot_C5DIF8 [cytoplasm] + pmet_r_3286 [lipid particle] => H+ [lipid particle] + stearate [lipid particle] + diglyceride (1-16:1, 2-18:1) [lipid particle] | several | - | LDH1 [C5DIF8_LACTC] | -
r_3286No2: TAG lipase (1-16:1, 2-18:1, 3-18:0), lipid particle (No2) | 4.3862e-09 prot_C5DJP9 [cytoplasm] + pmet_r_3286 [lipid particle] => H+ [lipid particle] + stearate [lipid particle] + diglyceride (1-16:1, 2-18:1) [lipid particle] | several | - | TGL4 [C5DJP9_LACTC] | -
r_3286No3: TAG lipase (1-16:1, 2-18:1, 3-18:0), lipid particle (No3) | 4.3862e-09 prot_C5DDA2 [cytoplasm] + pmet_r_3286 [lipid particle] => H+ [lipid particle] + stearate [lipid particle] + diglyceride (1-16:1, 2-18:1) [lipid particle] | several | - | TGL3 [C5DDA2_LACTC] | -
arm_r_3287: TAG lipase (1-16:1, 2-18:1, 3-18:1), lipid particle (arm) | triglyceride (1-16:1, 2-18:1, 3-18:1) + H2O => pmet_r_3287 | lipid particle | - | LDH1 [C5DIF8_LACTC] or TGL4 [C5DJP9_LACTC] or TGL3 [C5DDA2_LACTC] or TGL5 [YOR081C] | -
r_3287No1: TAG lipase (1-16:1, 2-18:1, 3-18:1), lipid particle (No1) | 4.3862e-09 prot_C5DIF8 [cytoplasm] + pmet_r_3287 [lipid particle] => H+ [lipid particle] + oleate [lipid particle] + diglyceride (1-16:1, 2-18:1) [lipid particle] | several | - | LDH1 [C5DIF8_LACTC] | -
r_3287No2: TAG lipase (1-16:1, 2-18:1, 3-18:1), lipid particle (No2) | 4.3862e-09 prot_C5DJP9 [cytoplasm] + pmet_r_3287 [lipid particle] => H+ [lipid particle] + oleate [lipid particle] + diglyceride (1-16:1, 2-18:1) [lipid particle] | several | - | TGL4 [C5DJP9_LACTC] | -